Prephenate biosynthesis in Pseudozyma flocculosa

Class: Metabolic intermediate biosynthesis. Proteins placed by automatic annotation (unreviewed entries).

Sub-pathway: prephenate from chorismate
Step 1 of 1: chorismate mutase (EC 5.4.99.5). Genes: PSFLO_04372 (A0A5C3F2Z1), PSFLO_06591 (A0A5C3FCH2)
  chorismate = prephenate [RHEA:13897]
